# Nitrotoluene degradation - Rhodococcus jostii
KEGG pathway rha00633
Organism: Rhodococcus jostii (Prokaryotes > Bacteria > Actinomycetota > Rhodococcus)
Genes are placed on KEGG's reference pathway by orthology. The organism may not use every step.
Class: Metabolism > Xenobiotics biodegradation and metabolism

## Reactions
  Trinitrotoluene => 4-Hydroxylamino-2,6-dinitrotoluene. Trinitrotoluene + 2 NADPH + 2 H+ <=> 4-Hydroxylamino-2,6-dinitrotoluene + 2 NADP+ + H2O (R08014, EC 1.-.-.-). Catalysed by N-ethylmaleimide reductase: RHA1_ro03923.
  2,4-Diamino-6-nitrotoluene <=> 2,4-Diamino-6-hydroxylaminotoluene (R08034, EC 1.12.99.6). Catalysed by hydrogenase large subunit: RHA1_ro04604; hydrogenase small subunit: RHA1_ro04603.
  Trinitrotoluene => 4-Hydroxylamino-2,6-dinitrotoluene. Trinitrotoluene + 2 NADH + 2 H+ <=> 4-Hydroxylamino-2,6-dinitrotoluene + 2 NAD+ + H2O (R08017, EC 1.-.-.-). Catalysed by N-ethylmaleimide reductase: RHA1_ro03923.
  Trinitrotoluene => 2-Hydroxylamino-4,6-dinitrotoluene. Trinitrotoluene + 2 NADH + 2 H+ <=> 2-Hydroxylamino-4,6-dinitrotoluene + 2 NAD+ + H2O (R08042, EC 1.-.-.-). Catalysed by N-ethylmaleimide reductase: RHA1_ro03923.
